Organism: Clostridium tepidiprofundi DSM 19306. Proteins placed by automatic annotation (unreviewed entries).

Sub-pathway: 5-phospho-alpha-D-ribose 1-diphosphate from D-ribose 5-phosphate (route I)
Step 1 of 1: ribose-phosphate diphosphokinase (EC 2.7.6.1). Genes: prs_1 (CLTEP_16820, A0A151B367)
  D-ribose 5-phosphate + ATP = 5-phospho-alpha-D-ribose 1-diphosphate + AMP + H(+) [RHEA:15609]

Not placed at a step:
Member: phosphopentomutase (EC 5.4.2.7). Genes: deoB (CLTEP_01010, A0A151B6Z3)
  alpha-D-ribose 1-phosphate = D-ribose 5-phosphate [RHEA:18793]
  2-deoxy-alpha-D-ribose 1-phosphate = 2-deoxy-D-ribose 5-phosphate [RHEA:27658]

Pathway: 5-phospho-alpha-D-ribose 1-diphosphate biosynthesis (metabolic intermediate biosynthesis) in Clostridium tepidiprofundi DSM 19306.
